Cellular respiration > pyruvate oxidation > mitochondrial pyruvate dehydrogenase complex > component E1 heterodimer
Gossypium hirsutum, MapMan bin assignment (PLAZA 5.0)

Identifier: 2.2.1.1
Parent bin: Cellular respiration > pyruvate oxidation > mitochondrial pyruvate dehydrogenase complex
Child terms with annotated genes: Cellular respiration > pyruvate oxidation > mitochondrial pyruvate dehydrogenase complex > component E1 heterodimer > subunit alpha (4); Cellular respiration > pyruvate oxidation > mitochondrial pyruvate dehydrogenase complex > component E1 heterodimer > subunit beta (7)

Cellular respiration > pyruvate oxidation > mitochondrial pyruvate dehydrogenase complex > component E1 heterodimer > subunit alpha (4):
Gohir.A03G144100 Gohir.D02G167300 Gohir.A05G319600 Gohir.D05G321900

Cellular respiration > pyruvate oxidation > mitochondrial pyruvate dehydrogenase complex > component E1 heterodimer > subunit beta (7):
Gohir.A01G021600 Gohir.A03G150900 Gohir.A12G140700 Gohir.D01G020000 Gohir.D02G173900 Gohir.D02G173950 Gohir.D12G145300
